# Carubv10001366m.g targets

Organism: Capsella rubella
Source: PlantRegMap
Method: promoter scan with the factor's binding motif, no further support

Genes with the motif in their promoter (212):
Carubv10000132m.g, Carubv10000458m.g, Carubv10000493m.g, Carubv10000754m.g, Carubv10000989m.g, Carubv10001277m.g, Carubv10001442m.g, Carubv10001574m.g, Carubv10001601m.g, Carubv10001757m.g, Carubv10001846m.g, Carubv10001860m.g, Carubv10001963m.g, Carubv10002172m.g, Carubv10002247m.g, Carubv10002311m.g, Carubv10002647m.g, Carubv10002664m.g, Carubv10002728m.g, Carubv10002813m.g, Carubv10003380m.g, Carubv10003657m.g, Carubv10003730m.g, Carubv10003988m.g, Carubv10004075m.g,
Carubv10004099m.g, Carubv10004218m.g, Carubv10004358m.g, Carubv10004524m.g, Carubv10004565m.g, Carubv10004619m.g, Carubv10004679m.g, Carubv10004698m.g, Carubv10004718m.g, Carubv10004825m.g, Carubv10004848m.g, Carubv10004924m.g, Carubv10005071m.g, Carubv10005072m.g, Carubv10005213m.g, Carubv10005314m.g, Carubv10005363m.g, Carubv10005373m.g, Carubv10005823m.g, Carubv10005840m.g, Carubv10005863m.g, Carubv10006004m.g, Carubv10006389m.g, Carubv10006459m.g, Carubv10007359m.g,
Carubv10007452m.g, Carubv10007466m.g, Carubv10007559m.g, Carubv10008298m.g, Carubv10008378m.g, Carubv10008735m.g, Carubv10008787m.g, Carubv10008923m.g, Carubv10008954m.g, Carubv10009310m.g, Carubv10009413m.g, Carubv10009428m.g, Carubv10009541m.g, Carubv10009675m.g, Carubv10009773m.g, Carubv10009780m.g, Carubv10009809m.g, Carubv10009900m.g, Carubv10010208m.g, Carubv10010295m.g, Carubv10010350m.g, Carubv10010383m.g, Carubv10010546m.g, Carubv10010630m.g, Carubv10010708m.g,
Carubv10011087m.g, Carubv10011319m.g, Carubv10011352m.g, Carubv10011463m.g, Carubv10011481m.g, Carubv10011585m.g, Carubv10011604m.g, Carubv10011633m.g, Carubv10011659m.g, Carubv10011984m.g, Carubv10011995m.g, Carubv10012299m.g, Carubv10012406m.g, Carubv10012452m.g, Carubv10012564m.g, Carubv10012574m.g, Carubv10012785m.g, Carubv10012869m.g, Carubv10012953m.g, Carubv10012963m.g, Carubv10013059m.g, Carubv10013284m.g, Carubv10013597m.g, Carubv10013721m.g, Carubv10013730m.g,
Carubv10014064m.g, Carubv10014124m.g, Carubv10014282m.g, Carubv10014593m.g, Carubv10014610m.g, Carubv10014773m.g, Carubv10014775m.g, Carubv10014842m.g, Carubv10015227m.g, Carubv10015266m.g, Carubv10015491m.g, Carubv10015577m.g, Carubv10015698m.g, Carubv10015769m.g, Carubv10015820m.g, Carubv10015825m.g, Carubv10015862m.g, Carubv10015958m.g, Carubv10016163m.g, Carubv10016170m.g, Carubv10016335m.g, Carubv10016471m.g, Carubv10016609m.g, Carubv10016994m.g, Carubv10017050m.g,
Carubv10017219m.g, Carubv10017459m.g, Carubv10017885m.g, Carubv10017968m.g, Carubv10017991m.g, Carubv10018085m.g, Carubv10018332m.g, Carubv10018678m.g, Carubv10018836m.g, Carubv10018932m.g, Carubv10019067m.g, Carubv10019100m.g, Carubv10019152m.g, Carubv10019455m.g, Carubv10019475m.g, Carubv10019564m.g, Carubv10019687m.g, Carubv10019719m.g, Carubv10019869m.g, Carubv10020143m.g, Carubv10020231m.g, Carubv10020251m.g, Carubv10020519m.g, Carubv10020537m.g, Carubv10020802m.g,
Carubv10020927m.g, Carubv10020972m.g, Carubv10021110m.g, Carubv10021165m.g, Carubv10021366m.g, Carubv10021577m.g, Carubv10021717m.g, Carubv10021748m.g, Carubv10021764m.g, Carubv10021857m.g, Carubv10021929m.g, Carubv10022072m.g, Carubv10022096m.g, Carubv10022097m.g, Carubv10022270m.g, Carubv10022469m.g, Carubv10022507m.g, Carubv10022807m.g, Carubv10023012m.g, Carubv10023135m.g, Carubv10023301m.g, Carubv10023617m.g, Carubv10023737m.g, Carubv10023775m.g, Carubv10024170m.g,
Carubv10024226m.g, Carubv10024420m.g, Carubv10024458m.g, Carubv10024490m.g, Carubv10024601m.g, Carubv10024692m.g, Carubv10024949m.g, Carubv10024953m.g, Carubv10024992m.g, Carubv10025013m.g, Carubv10025015m.g, Carubv10025031m.g, Carubv10025034m.g, Carubv10025135m.g, Carubv10025224m.g, Carubv10025231m.g, Carubv10025238m.g, Carubv10025328m.g, Carubv10025360m.g, Carubv10025536m.g, Carubv10025655m.g, Carubv10025875m.g, Carubv10025899m.g, Carubv10026398m.g, Carubv10026542m.g,
Carubv10026774m.g, Carubv10026910m.g, Carubv10027258m.g, Carubv10027308m.g, Carubv10027627m.g, Carubv10027886m.g, Carubv10028069m.g, Carubv10028245m.g, Carubv10028247m.g, Carubv10028326m.g, Carubv10028570m.g, Carubv10028629m.g
